Transport, extracellular in Paenibacillus oryzae 1DrF 4
Subsystem of EMBL GEMs Paenibacillus oryzae 1DrF 4, a genome-scale metabolic model of Paenibacillus oryzae 1DrF 4. It holds 23 reactions and 20 genes.
The model file names no subsystems; reactions are grouped by the subsystem or pathway that their identifiers have in BiGG, VMH, KEGG or MetaCyc, so a group may be only a fragment of its pathway.

1. Acetaldehyde reversible transport (ACALDt)
   Acetaldehyde [extracellular space] <-> Acetaldehyde [cytosol]
   Genes: none (spontaneous)

2. Lysine/Cadaverine antiporter (CADVt)
   1,5-Diaminopentane [cytosol] + H+ [extracellular space] + L-Lysine [extracellular space] -> H+ [cytosol] + L-Lysine [cytosol] + 1,5-Diaminopentane [extracellular space]

3. CO2 transporter via diffusion (CO2t)
   CO2 [extracellular space] <-> CO2 [cytosol]
   Genes: none (spontaneous)

4. D lactate transport via proton symport (D_LACt2)
   H+ [extracellular space] + D-Lactate [extracellular space] <-> H+ [cytosol] + D-Lactate [cytosol]

5. Deoxyribose transport via ABC system (DRIBabc)
   ATP [cytosol] + H2O [cytosol] + Deoxyribose [extracellular space] -> ADP [cytosol] + H+ [cytosol] + Phosphate [cytosol] + Deoxyribose [cytosol]
   Genes: WP_068686054.1 and WP_068686055.1 and WP_068686057.1 and WP_068686059.1

6. Ethanolamine transport via diffusion  extracellular (ETHAt)
   Ethanolamine [extracellular space] <-> Ethanolamine [cytosol]

7. Formate transport via diffusion (FORt)
   Formate [extracellular space] <-> Formate [cytosol]

8. Glycolate transport via proton symport, reversible (GLYCLTt2r)
   Glycolate [extracellular space] + H+ [extracellular space] <-> Glycolate [cytosol] + H+ [cytosol]

9. Guanine reversible transport via proton symport (GUAt2r)
   Guanine [extracellular space] + H+ [extracellular space] -> Guanine [cytosol] + H+ [cytosol]
   Genes: WP_068682927.1

10. H2O transport via diffusion (H2Ot)
   H2O [extracellular space] <-> H2O [cytosol]
   Genes: none (spontaneous)

11. H2St
   Hydrogen sulfide [extracellular space] <-> Hydrogen sulfide [cytosol]
   Genes: none (spontaneous)

12. Hypoxanthine reversible transport via proton symport (HXANt2r)
   H+ [extracellular space] + Hypoxanthine [extracellular space] -> H+ [cytosol] + Hypoxanthine [cytosol]
   Genes: WP_068682927.1

13. L-idonate transport via proton symport, reversible (IDONt2r), EC 3.6.3
   H+ [extracellular space] + L-Idonate [extracellular space] <-> H+ [cytosol] + L-Idonate [cytosol]

14. Potassium reversible transport  via proton symport (Kt2r)
   H+ [extracellular space] + Potassium [extracellular space] -> H+ [cytosol] + Potassium [cytosol]
   Genes: WP_068681549.1 or WP_068685431.1 or (WP_068681549.1 and WP_082967305.1)

15. L lactate reversible transport via proton symport (L_LACt2r)
   H+ [extracellular space] + L-Lactate [extracellular space] <-> H+ [cytosol] + L-Lactate [cytosol]
   Genes: WP_068683477.1

16. Sodium proton antiporter  HNA is 11 (NAt3_1)
   Sodium [cytosol] + H+ [extracellular space] -> H+ [cytosol] + Sodium [extracellular space]
   Genes: WP_068685443.1 or WP_068685445.1 or WP_068685447.1 or WP_068685555.1 or WP_068687190.1 or WP_068687191.1 or WP_068687194.1

17. Ammonia reversible transport (NH4t)
   Ammonium [extracellular space] <-> Ammonium [cytosol]
   Genes: WP_068680810.1 (can also be spontaneous)

18. Nmntp (NMNTP)
   H+ [extracellular space] + NMN [extracellular space] -> H+ [cytosol] + NMN [cytosol]

19. O2 transport  diffusion (O2t)
   O2 [extracellular space] <-> O2 [cytosol]
   Genes: none (spontaneous)

20. Phosphate reversible transport via symport (PIt2r)
   H+ [extracellular space] + Phosphate [extracellular space] <-> H+ [cytosol] + Phosphate [cytosol]
   Genes: WP_068683037.1

21. Pyruvate transport in via proton symport (PYRt2)
   H+ [extracellular space] + Pyruvate [extracellular space] <-> H+ [cytosol] + Pyruvate [cytosol]
   Genes: WP_068683477.1

22. SO4t4 2 (SO4t4_2)
   2 Sodium [extracellular space] + Sulfate [extracellular space] -> 2 Sodium [cytosol] + Sulfate [cytosol]
   Genes: WP_068685254.1

23. Spermidine transport out via proton antiport (SPMDt3)
   Spermidine [cytosol] + H+ [extracellular space] -> H+ [cytosol] + Spermidine [extracellular space]
   Genes: WP_068685756.1

Genes: WP_068686054.1, WP_068686055.1, WP_068686057.1, WP_068686059.1, WP_068682927.1, WP_068681549.1, WP_068685431.1, WP_082967305.1, WP_068683477.1, WP_068685443.1, WP_068685445.1, WP_068685447.1, WP_068685555.1, WP_068687190.1, WP_068687191.1, WP_068687194.1, WP_068680810.1, WP_068683037.1, WP_068685254.1, WP_068685756.1